# Starch and sucrose metabolism - Oceanobacillus jeddahense
KEGG pathway ojd00500
Organism: Oceanobacillus jeddahense (Prokaryotes > Bacteria > Bacilli > Oceanobacillus)
Genes are placed on KEGG's reference pathway by orthology. The organism may not use every step.
Only part of this genome's gene assignments is listed here.
Class: Metabolism > Carbohydrate metabolism

## Glycogen biosynthesis, glucose-1P => glycogen/starch (module M00854, complete in this genome)
1) D-Glucose 1-phosphate => UDP-glucose. UTP + D-Glucose 1-phosphate <=> Diphosphate + UDP-glucose (R00289, EC 2.7.7.9). Catalysed by UTP--glucose-1-phosphate uridylyltransferase: galU (NP439_21455).
2) UDP-glucose => Amylose. Reaction R00292.
3) From the substrate of step 1: D-Glucose 1-phosphate => ADP-glucose. ATP + D-Glucose 1-phosphate <=> Diphosphate + ADP-glucose (R00948, EC 2.7.7.27). Catalysed by glucose-1-phosphate adenylyltransferase: NP439_03580, NP439_03585.
4) ADP-glucose => Amylose. ADP-glucose + Amylose <=> ADP + Amylose (R02421, EC 2.4.1.21). Catalysed by starch synthase: glgA (NP439_03595).
5) Amylose <=> Starch (R02110, EC 2.4.1.18). Catalysed by 1,4-alpha-glucan branching enzyme: glgB (NP439_03575).

## Glycogen degradation, glycogen => glucose-6P (module M00855, partly present)
1) Starch => D-Glucose 1-phosphate. Starch + Orthophosphate <=> Amylose + D-Glucose 1-phosphate (R02111, EC 2.4.1.1). Catalysed by glycogen phosphorylase: NP439_03600.
2) D-Glucose 1-phosphate <=> D-Glucose 6-phosphate (R08639, EC 5.4.2.2). Catalysed by phosphoglucomutase: NP439_03570.

## Further reactions
  D-Glucose => D-Glucose 6-phosphate. ATP + D-Glucose <=> ADP + D-Glucose 6-phosphate (R00299, EC 2.7.1.2). Catalysed by glucokinase: NP439_14860.
  alpha,alpha-Trehalose => D-Glucose + beta-D-Glucose 1-phosphate. alpha,alpha-Trehalose + Orthophosphate <=> D-Glucose + beta-D-Glucose 1-phosphate (R02727, EC 2.4.1.64). Catalysed by alpha,alpha-trehalose phosphorylase: NP439_15380.
  beta-D-Glucose 1-phosphate <=> D-Glucose 6-phosphate (R11310, EC 5.4.2.6). Catalysed by beta-phosphoglucomutase: pgmB (NP439_15355).
  D-Glucose 6-phosphate <=> D-Fructose 6-phosphate (R00771, EC 5.3.1.9). Catalysed by glucose-6-phosphate isomerase: NP439_17965; glucose-6-phosphate isomerase, archaeal: NP439_20150, NP439_21055.
  alpha,alpha'-Trehalose 6-phosphate => D-Glucose + D-Glucose 6-phosphate. H2O + alpha,alpha'-Trehalose 6-phosphate <=> D-Glucose + D-Glucose 6-phosphate (R00837, EC 3.2.1.122, 3.2.1.93). Catalysed by trehalose-6-phosphate hydrolase: treC (NP439_02845); maltose-6'-phosphate glucosidase: NP439_23945.
  alpha,alpha-Trehalose => alpha,alpha'-Trehalose 6-phosphate. alpha,alpha-Trehalose + Protein N(pi)-phospho-L-histidine <=> alpha,alpha'-Trehalose 6-phosphate + Protein histidine (R02780, EC 2.7.1.201). Catalysed by sugar PTS system EIIA component: NP439_02770, NP439_20705; trehalose PTS system EIIBC or EIIBCA component: treP (NP439_02850).
  Cellobiose => D-Glucose. Cellobiose + H2O <=> 2 D-Glucose (R00306, EC 3.2.1.21). Catalysed by beta-glucosidase: NP439_03240.
  Cellobiose => 6-Phospho-beta-D-glucosyl-(1,4)-D-glucose. Protein N(pi)-phospho-L-histidine + Cellobiose <=> Protein histidine + 6-Phospho-beta-D-glucosyl-(1,4)-D-glucose (R11172, EC 2.7.1.205). Catalysed by cellobiose PTS system EIIA component: NP439_01305, NP439_02995, NP439_03070, NP439_03490, NP439_13485, NP439_20410, NP439_20435; cellobiose PTS system EIIB component: NP439_03010, NP439_03065, NP439_03495, NP439_13510, NP439_20415, NP439_20440; cellobiose PTS system EIIC component: NP439_01300, celB (NP439_03005), NP439_03060, NP439_03485, NP439_13490, NP439_20405.
  6-Phospho-beta-D-glucosyl-(1,4)-D-glucose => D-Glucose 6-phosphate + D-Glucose. 6-Phospho-beta-D-glucosyl-(1,4)-D-glucose + H2O <=> D-Glucose + D-Glucose 6-phosphate (R00839, EC 3.2.1.86). Catalysed by 6-phospho-beta-glucosidase: NP439_03015, NP439_03480.
  Cellodextrin => Cellobiose + D-Glucose. Cellodextrin + (n-2) H2O <=> (n-2) D-Glucose + Cellobiose (R02887, EC 3.2.1.21). Catalysed by beta-glucosidase: NP439_03240.
  Starch <=> Dextrin + Maltose (R02112, EC 3.2.1.1, 3.2.1.133). Catalysed by alpha-amylase: NP439_21710; cyclomaltodextrinase / maltogenic alpha-amylase / neopullulanase: NP439_19385.
  Maltose => D-Glucose. Maltose + H2O <=> 2 D-Glucose (R00028, EC 3.2.1.20). Catalysed by alpha-glucosidase: NP439_03295, NP439_03605, NP439_19340, NP439_24215.
  Maltose => Maltose 6'-phosphate. Protein N(pi)-phospho-L-histidine + Maltose <=> Protein histidine + Maltose 6'-phosphate (R04111, EC 2.7.1.208). Catalysed by alpha-glucoside PTS system EIICB component: NP439_23940; sugar PTS system EIIA component: NP439_02770, NP439_20705; maltose/glucose PTS system EIICB component: NP439_20715.
  Maltose 6'-phosphate => D-Glucose + D-Glucose 6-phosphate. H2O + Maltose 6'-phosphate <=> D-Glucose + D-Glucose 6-phosphate (R00838, EC 3.2.1.122). Catalysed by maltose-6'-phosphate glucosidase: NP439_23945.
  Cyclomaltodextrin => Maltodextrin. Cyclomaltodextrin + H2O <=> Maltodextrin (R03122, EC 3.2.1.54). Catalysed by cyclomaltodextrinase / maltogenic alpha-amylase / neopullulanase: NP439_19385.
  Maltodextrin => Maltose. Maltodextrin + H2O <=> Maltose (R11262, EC 3.2.1.1, 3.2.1.133). Catalysed by alpha-amylase: NP439_21710; cyclomaltodextrinase / maltogenic alpha-amylase / neopullulanase: NP439_19385.
  Sucrose => D-Glucose + D-Fructose. Sucrose + H2O <=> D-Fructose + D-Glucose (R00801, EC 3.2.1.20, 3.2.1.26). Catalysed by alpha-glucosidase: NP439_03295, NP439_03605, NP439_19340, NP439_24215; beta-fructofuranosidase: NP439_03230, NP439_03305.
  D-Fructose => D-Fructose 6-phosphate. ATP + D-Fructose <=> ADP + D-Fructose 6-phosphate (R00760, EC 2.7.1.4). Catalysed by fructokinase: NP439_22775.
  Sucrose => Sucrose 6-phosphate. Sucrose + Protein N(pi)-phospho-L-histidine <=> Sucrose 6-phosphate + Protein histidine (R00811, EC 2.7.1.211). Catalysed by sucrose PTS system EIIBCA or EIIBC component: NP439_03235, NP439_03300.
  Sucrose 6-phosphate => D-Fructose + D-Glucose 6-phosphate. Sucrose 6-phosphate + H2O <=> D-Fructose + D-Glucose 6-phosphate (R03921, EC 3.2.1.26). Catalysed by beta-fructofuranosidase: NP439_03230, NP439_03305.
  beta-D-Glucoside => D-Glucose. beta-D-Glucoside + H2O <=> D-Glucose + ROH (R03527, EC 3.2.1.21). Catalysed by beta-glucosidase: NP439_03240.

## Modules complete in this genome
  Glycogen biosynthesis, glucose-1P => glycogen/starch (M00854)
